Pathway: Glycine, serine and threonine metabolism - Python bivittatus (Burmese python)
KEGG pathway pbi00260
Organism: Python bivittatus (Burmese python) (Eukaryotes > Animals > Reptiles > Squamata)
Projected from a reference pathway through KEGG orthologs, so not all of it need apply to this organism.
Class: Metabolism > Amino acid metabolism

Serine is derived from 3-phospho-D-glycerate, an intermediate of glycolysis, and glycine is derived from serine. Threonine is an essential amino acid, which animals cannot synthesize. In bacteria and plants, threonine is derived from aspartate.

Serine biosynthesis, glycerate-3P => serine (module M00020, complete in this genome):
1) 3-Phospho-D-glycerate <=> 3-Phosphonooxypyruvate. 3-Phospho-D-glycerate + NAD+ <=> 3-Phosphonooxypyruvate + NADH + H+ (R01513, EC 1.1.1.95). Catalysed by D-3-phosphoglycerate dehydrogenase / 2-oxoglutarate reductase: PHGDH (103050064).
2) 3-Phosphonooxypyruvate <=> O-Phospho-L-serine. O-Phospho-L-serine + 2-Oxoglutarate <=> 3-Phosphonooxypyruvate + L-Glutamate (R04173, EC 2.6.1.52). Catalysed by phosphoserine aminotransferase: PSAT1 (103053711).
3) O-Phospho-L-serine => L-Serine. O-Phospho-L-serine + H2O <=> L-Serine + Orthophosphate (R00582, EC 3.1.3.3). Catalysed by phosphoserine phosphatase: PSPH (103066046).

Betaine biosynthesis, choline => betaine (module M00555, complete in this genome):
1) Choline => Betaine aldehyde. Choline + Acceptor <=> Betaine aldehyde + Reduced acceptor (R01025, EC 1.1.99.1). Catalysed by choline dehydrogenase: CHDH (103055218).
2) Betaine aldehyde => Betaine. Betaine aldehyde + NAD+ + H2O <=> Betaine + NADH + 2 H+ (R02565, EC 1.2.1.8). Catalysed by aldehyde dehydrogenase family 7 member A1: ALDH7A1 (103049565). Alternatively: Betaine aldehyde + NADP+ + H2O <=> Betaine + NADPH + 2 H+ (R02566, EC 1.2.1.8). Catalysed by aldehyde dehydrogenase family 7 member A1: ALDH7A1.

Glycine cleavage system (module M00621, complete in this genome):
1) Glycine + Lipoylprotein <=> [Protein]-S8-aminomethyldihydrolipoyllysine + CO2 (R03425, EC 1.4.4.2). Catalysed by glycine cleavage system P protein (glycine dehydrogenase): GLDC (103064394).
2) [Protein]-S8-aminomethyldihydrolipoyllysine + Tetrahydrofolate <=> Dihydrolipoylprotein + 5,10-Methylenetetrahydrofolate + Ammonia (R04125, EC 2.1.2.10). Catalysed by glycine cleavage system T protein (aminomethyltransferase): AMT (103064522).
3) Dihydrolipoylprotein => Lipoylprotein. Dihydrolipoylprotein + NAD+ <=> Lipoylprotein + NADH + H+ (R03815, EC 1.8.1.4). Catalysed by dihydrolipoyl dehydrogenase: DLD (103060849).
4) From the substrate of step 2: Glycine + Tetrahydrofolate => Ammonia + 5,10-Methylenetetrahydrofolate. Glycine + Tetrahydrofolate + NAD+ <=> 5,10-Methylenetetrahydrofolate + Ammonia + CO2 + NADH + H+ (R01221, EC 1.4.1.27). Catalysed by glycine cleavage system P protein (glycine dehydrogenase): GLDC; dihydrolipoyl dehydrogenase: DLD; glycine cleavage system T protein (aminomethyltransferase): AMT; glycine cleavage system H protein: GCSH (103057018).

Betaine metabolism, animals, betaine => glycine (module M00974, complete in this genome):
1) Betaine => N,N-Dimethylglycine. Betaine + L-Homocysteine <=> N,N-Dimethylglycine + L-Methionine (R02821, EC 2.1.1.5). Catalysed by betaine-homocysteine S-methyltransferase: 103049200.
2) N,N-Dimethylglycine => Sarcosine. N,N-Dimethylglycine + Tetrahydrofolate + Electron-transferring flavoprotein <=> Sarcosine + 5,10-Methylenetetrahydrofolate + Reduced electron-transferring flavoprotein (R01565, EC 1.5.8.4). Catalysed by dimethylglycine dehydrogenase: DMGDH (103049444).
3) Sarcosine => Glycine. Sarcosine + Tetrahydrofolate + Electron-transferring flavoprotein <=> Glycine + 5,10-Methylenetetrahydrofolate + Reduced electron-transferring flavoprotein (R00611, EC 1.5.8.3). Catalysed by sarcosine dehydrogenase: SARDH (103065615).

Cysteine biosynthesis, homocysteine + serine => cysteine (module M00338, complete in this genome):
1) L-Serine + L-Homocysteine => L-Cystathionine. L-Serine + L-Homocysteine <=> L-Cystathionine + H2O (R01290, EC 4.2.1.22). Catalysed by cystathionine beta-synthase: 103054827, 103056890.
2) L-Cystathionine <=> L-Cysteine. L-Cystathionine + H2O <=> L-Cysteine + Ammonia + 2-Oxobutanoate (R01001, EC 4.4.1.1). Catalysed by cystathionine gamma-lyase: CTH (103067481).

Betaine degradation, bacteria, betaine => pyruvate (module M00975, partly present):
1) Betaine => N,N-Dimethylglycine. Reaction R13016. No gene is listed for this step.
2) N,N-Dimethylglycine => Sarcosine. Reaction R01565 (DMGDH), as in step 2 of module M00974.
3) Sarcosine => Glycine. Sarcosine + H2O + Oxygen <=> Glycine + Formaldehyde + Hydrogen peroxide (R00610, EC 1.5.3.1). Catalysed by sarcosine oxidase / L-pipecolate oxidase: PIPOX (103061229).
4) Glycine <=> L-Serine. 5,10-Methylenetetrahydrofolate + Glycine + H2O <=> Tetrahydrofolate + L-Serine (R00945, EC 2.1.2.1). Catalysed by glycine hydroxymethyltransferase: SHMT2 (103058134), SHMT1 (103060209).
5) L-Serine => Pyruvate. L-Serine <=> Pyruvate + Ammonia (R00220, EC 4.3.1.17, 4.3.1.19). Catalysed by threonine dehydratase: 103052365; L-serine/L-threonine ammonia-lyase: SDSL (103059032), SDS (103059518).

Further reactions:
* Glycine => Glyoxylate. Glycine + H2O + Oxygen <=> Glyoxylate + Ammonia + Hydrogen peroxide (R00366, EC 1.4.3.3). Catalysed by D-amino-acid oxidase: DAO (103066152).
* Glycine <=> Sarcosine. S-Adenosyl-L-methionine + Glycine <=> S-Adenosyl-L-homocysteine + Sarcosine (R00367, EC 2.1.1.20). Catalysed by glycine N-methyltransferase: GNMT (103067312).
* Glycine <=> L-2-Amino-3-oxobutanoic acid. Acetyl-CoA + Glycine <=> CoA + L-2-Amino-3-oxobutanoic acid (R00371, EC 2.3.1.29). Catalysed by glycine C-acetyltransferase: GCAT (103051206).
* Aminoacetone => Methylglyoxal. Aminoacetone + H2O + Oxygen <=> Methylglyoxal + Ammonia + Hydrogen peroxide (R02529, EC 1.4.3.21, 1.4.3.4). Catalysed by monoamine oxidase: 103050194, 103061946; primary-amine oxidase: 103048487, 103048718, 103052671, 103057770, 103061474, 103064670, 103065944, 103065948.
* Glycine <=> Glyoxylate. Glycine + 2-Oxoglutarate <=> Glyoxylate + L-Glutamate (R00372, EC 2.6.1.44). Catalysed by alanine-glyoxylate transaminase / (R)-3-amino-2-methylpropionate-pyruvate transaminase: AGXT2 (103060614); alanine-glyoxylate transaminase / serine-glyoxylate transaminase / serine-pyruvate transaminase: AGXT (103062103).
* Glycine => Guanidinoacetate. L-Arginine + Glycine <=> L-Ornithine + Guanidinoacetate (R00565, EC 2.1.4.1). Catalysed by glycine amidinotransferase: GATM (103064593).
* Glycine => 5-Aminolevulinate. Succinyl-CoA + Glycine <=> 5-Aminolevulinate + CoA + CO2 (R00830, EC 2.3.1.37). Catalysed by 5-aminolevulinate synthase: ALAS2 (103059716), ALAS1 (103063603).
* L-Threonine => 2-Oxobutanoate. L-Threonine <=> 2-Oxobutanoate + Ammonia (R00996, EC 4.3.1.19). Catalysed by threonine dehydratase: 103052365; L-serine/L-threonine ammonia-lyase: SDSL, SDS.
* L-Threonine => L-2-Amino-3-oxobutanoic acid. L-Threonine + NAD+ <=> L-2-Amino-3-oxobutanoic acid + NADH + H+ (R01465, EC 1.1.1.103). Catalysed by threonine 3-dehydrogenase: 103064779.
* L-Serine <=> Hydroxypyruvate. L-Serine + Pyruvate <=> Hydroxypyruvate + L-Alanine (R00585, EC 2.6.1.51). Catalysed by alanine-glyoxylate transaminase / serine-glyoxylate transaminase / serine-pyruvate transaminase: AGXT.
* L-Serine <=> Glycine. L-Serine + Glyoxylate <=> Hydroxypyruvate + Glycine (R00588, EC 2.6.1.45). Catalysed by alanine-glyoxylate transaminase / serine-glyoxylate transaminase / serine-pyruvate transaminase: AGXT.
* D-Serine <=> Pyruvate. D-Serine <=> Pyruvate + Ammonia (R00221, EC 4.3.1.18). Catalysed by D-serine ammonia-lyase: 103056254.
* L-Serine => L-Cysteine. L-Serine + Hydrogen sulfide <=> L-Cysteine + H2O (R00891, EC 4.2.1.22). Catalysed by cystathionine beta-synthase: 103054827, 103056890.
* D-Glycerate <=> Hydroxypyruvate. D-Glycerate + NAD+ <=> Hydroxypyruvate + NADH + H+ (R01388, EC 1.1.1.81). Catalysed by glyoxylate/hydroxypyruvate reductase: GRHPR (103059051).
* D-Glycerate <=> Hydroxypyruvate. D-Glycerate + NADP+ <=> Hydroxypyruvate + NADPH + H+ (R01392, EC 1.1.1.79, 1.1.1.81). Catalysed by glyoxylate/hydroxypyruvate reductase: GRHPR.
* D-Glycerate => 2-Phospho-D-glycerate. D-Glycerate + ATP <=> 2-Phospho-D-glycerate + ADP (R08572, EC 2.7.1.165). Catalysed by glycerate 2-kinase: GLYCTK (103057227).
* 2-Phospho-D-glycerate <=> 3-Phospho-D-glycerate (R01518, EC 5.4.2.11). Catalysed by 2,3-bisphosphoglycerate-dependent phosphoglycerate mutase: PGAM1 (103051538), PGAM2 (103063543); bisphosphoglycerate/phosphoglycerate mutase: BPGM (103062795).

Compounds on the reference map, across all species:
CO2; Ammonia; Pyruvate; Glycine; Glyoxylate; L-Aspartate; L-Serine; L-Tryptophan; L-Cysteine; Tetrahydrofolate; 2-Oxobutanoate; Choline; 5,10-Methylenetetrahydrofolate; Hydroxypyruvate; L-Threonine; 3-Phospho-D-glycerate; Sarcosine; D-Glycerate; L-Homoserine; Creatine; 5-Aminolevulinate; L-Aspartate 4-semialdehyde; Methylglyoxal; Betaine aldehyde; Guanidinoacetate; 2-Phospho-D-glycerate; Betaine; D-Serine; 1,3-Diaminopropane; O-Phospho-L-serine; N,N-Dimethylglycine; O-Phospho-L-homoserine; [Protein]-S8-aminomethyldihydrolipoyllysine; Aminoacetone; Lipoylprotein; L-Cystathionine; Phosphatidylserine; Dihydrolipoylprotein; 4-Phospho-L-aspartate; (R)-1-Aminopropan-2-ol; 3-Phosphonooxypyruvate; L-2,4-Diaminobutanoate; L-2-Amino-3-oxobutanoic acid; L-Allothreonine; Ectoine; N(gamma)-Acetyldiaminobutyrate; 5-Hydroxyectoine; N(alpha)-Acetyl-L-2,4-diaminobutyrate

Modules complete in this genome:
* Serine biosynthesis, glycerate-3P => serine (M00020)
* Cysteine biosynthesis, homocysteine + serine => cysteine (M00338)
* Betaine biosynthesis, choline => betaine (M00555)
* Glycine cleavage system (M00621)
* Betaine metabolism, animals, betaine => glycine (M00974)

Related pathways:
* Glycolysis / Gluconeogenesis; Citrate cycle (TCA cycle); Purine metabolism; Alanine, aspartate and glutamate metabolism; Cysteine and methionine metabolism; Valine, leucine and isoleucine biosynthesis; Arginine and proline metabolism; D-Amino acid metabolism; Glycerophospholipid metabolism; Sphingolipid metabolism; Pyruvate metabolism; Glyoxylate and dicarboxylate metabolism; Propanoate metabolism; Porphyrin metabolism; Sulfur metabolism
